L-methionine biosynthesis via de novo pathway in Salibacterium halotolerans

Class: Amino-acid biosynthesis. Proteins placed by automatic annotation (unreviewed entries).

Sub-pathway: L-homoserine from L-aspartate
Step 1 of 3: aspartate kinase (EC 2.7.2.4). Genes: SAMN05518683_10273 (A0A1I5M4B9), SAMN05518683_102321 (A0A1I5MS37)
  L-aspartate + ATP = 4-phospho-L-aspartate + ADP [RHEA:23776]
Step 2 of 3: aspartate-semialdehyde dehydrogenase (EC 1.2.1.11). Genes: asd (SAMN05518683_102320, A0A1I5MTI0)
  L-aspartate 4-semialdehyde + phosphate + NADP(+) = 4-phospho-L-aspartate + NADPH + H(+) [RHEA:24284]
Step 3 of 3: homoserine dehydrogenase (EC 1.1.1.3). Genes: SAMN05518683_105107 (A0A1I5QD87), SAMN05518683_10677 (A0A1I5QXZ1)
  L-homoserine + NADP(+) = L-aspartate 4-semialdehyde + NADPH + H(+) [RHEA:15761]

Sub-pathway: L-methionine from L-homocysteine (MetE route)
Step 1 of 1: 5-methyltetrahydropteroyltriglutamate--homocysteine S-methyltransferase (EC 2.1.1.14). Genes: metE (SAMN05518683_107140, A0A1I5RR73)
  5-methyltetrahydropteroyltri-L-glutamate + L-homocysteine = tetrahydropteroyltri-L-glutamate + L-methionine [RHEA:21196]

Sub-pathway: O-acetyl-L-homoserine from L-homoserine
Step 1 of 1: homoserine O-acetyltransferase (EC 2.3.1.31). Genes: metAA (SAMN05518683_11446, A0A1I5UUL9)
  L-homoserine + acetyl-CoA = O-acetyl-L-homoserine + CoA [RHEA:13701]
